Organism: Ceratophyllum demersum
Source: MapMan bin assignment (PLAZA 5.0)

Genes assigned to this bin (2):
- CDE04G2891
- CDE03G0260

MapMan bin: Cell wall organisation > cellulose > cellulose modification > class-C endo-1,4-beta-glucanase
Identifier: 21.1.3.2
Parent bin: Cell wall organisation > cellulose > cellulose modification
